One subsystem of Gemmobacter-aquarius (paromita98/RECONSTRUCTION-OF-GENOME-SCALE-METABOLIC-MODEL), a genome-scale metabolic model of Paragemmobacter aquarius: 4 reactions and 12 genes.

reaction | equation | compartment | EC | gene rule | PMID
S-Adenosyl-L-methionine:L-methionine S-methyltransferase | L-Methionine + S-Adenosyl-L-methionine ⇌ S-Adenosyl-homocysteine + S-Methyl-L-methionine | cytosol | 2.1.1.12 | - | -
p-cumic alcohol:NAD+ oxidoreductase | H2O + Betaine aldehyde + NAD → 2 H+ + NADH + BET | cytosol | 1.2.1.8 | NZ_CP028918_1_1433937_1432510 or NZ_CP028918_1_1631166_1629670 or NZ_CP028918_1_2025758_2024346 or NZ_CP028918_1_2452290_2450629 or NZ_CP028918_1_2453736_2452306 or NZ_CP028918_1_3247851_3246253 or NZ_CP028918_1_3376323_3377738 or NZ_CP028918_1_498125_499561 or NZ_CP028918_1_542245_540866 or NZ_CP028918_1_722600_724018 or NZ_CP028919_1_248335_246758 or NZ_CP028919_1_249897_248362 | -
p-Cumic alcohol:NADP+ oxidoreductase | H2O + Betaine aldehyde + NADP ⇌ 2 H+ + NADPH + BET | cytosol | 1.2.1.8 | NZ_CP028918_1_1433937_1432510 or NZ_CP028918_1_1631166_1629670 or NZ_CP028918_1_2025758_2024346 or NZ_CP028918_1_2452290_2450629 or NZ_CP028918_1_2453736_2452306 or NZ_CP028918_1_3247851_3246253 or NZ_CP028918_1_3376323_3377738 or NZ_CP028918_1_498125_499561 or NZ_CP028918_1_542245_540866 or NZ_CP028918_1_722600_724018 or NZ_CP028919_1_248335_246758 or NZ_CP028919_1_249897_248362 | -
S-Adenosyl-L-methionine:L-methionine S-methyltransferase | S-Adenosyl-L-methionine + Selenomethionine → S-Adenosyl-homocysteine + Se-Methylselenomethionine | cytosol | 2.1.1.12 | - | -

Genes: NZ_CP028918_1_1433937_1432510, NZ_CP028918_1_1631166_1629670, NZ_CP028918_1_2025758_2024346, NZ_CP028918_1_2452290_2450629, NZ_CP028918_1_2453736_2452306, NZ_CP028918_1_3247851_3246253, NZ_CP028918_1_3376323_3377738, NZ_CP028918_1_498125_499561, NZ_CP028918_1_542245_540866, NZ_CP028918_1_722600_724018, NZ_CP028919_1_248335_246758, NZ_CP028919_1_249897_248362

Subsystem: dimethylsulfoniopropanoate biosynthesis II (Spartina)